Sulfur metabolism in Clostridium frigidicarnis DSM 12271
Subsystem of EMBL GEMs Clostridium frigidicarnis DSM 12271, a genome-scale metabolic model of Clostridium frigidicarnis DSM 12271. It holds 3 reactions.
The model file names no subsystems; reactions are grouped by the subsystem or pathway that their identifiers have in BiGG, VMH, KEGG or MetaCyc, so a group may be only a fragment of its pathway.

- Adenosine 5'-phosphosulfate + Reduced thioredoxin → AMP + 2 H+ + Sulfite + Oxidized thioredoxin in the cytosol. Adenosine 5'-phosphosulfate reductase; (EC 1.8.4.10), no gene assigned.
- 2 Reduced glutathione + Thiosulfate ⇌ Oxidized glutathione + Hydrogen sulfide + Sulfite in the cytosol. Thiosulfate Reductase (EC 2.8.1.3), no gene assigned.
- 3 Menaquinol 8 [cytosol] + 2 H+ [periplasm] + Sulfite [periplasm] → 3 Menaquinone 8 [cytosol] + 3 H2O [periplasm] + Hydrogen sulfide [periplasm]. Sulfite reductase (menaquinol) periplasmic, no gene assigned.